Organism: Campylobacter ureolyticus ACS-301-V-Sch3b. Proteins placed by automatic annotation (unreviewed entries).

Sub-pathway: UDP from UMP (UMPK route)
Step 1 of 1: UMP kinase (EC 2.7.4.22). Genes: pyrH (HMPREF9309_01302, S3XFB8)
  UMP + ATP = UDP + ADP [RHEA:24400]

Sub-pathway: CTP from UDP
Step 2 of 2: CTP synthase (glutamine hydrolyzing) (EC 6.3.4.2). Genes: pyrG (HMPREF9309_00419, S3XH04)
  UTP + L-glutamine + ATP + H2O = CTP + L-glutamate + ADP + phosphate + 2 H(+) [RHEA:26426]
  L-glutamine + H2O = L-glutamate + NH4(+) [RHEA:15889]
  UTP + NH4(+) + ATP = CTP + ADP + phosphate + 2 H(+) [RHEA:16597]

Pathway: CTP biosynthesis via de novo pathway (pyrimidine metabolism) in Campylobacter ureolyticus ACS-301-V-Sch3b.
